Protein lipoylation via endogenous pathway in Endocarpon pusillum

Class: Protein modification. Proteins placed by automatic annotation (unreviewed entries).

Sub-pathway: protein N(6)-(lipoyl)lysine from octanoyl-[acyl-carrier-protein]
Step 1 of 2: lipoyl(octanoyl) transferase (EC 2.3.1.181). Genes: GJ744_011645 (A0A8H7E3C9)
  octanoyl-[ACP] + L-lysyl-[protein] = N(6)-octanoyl-L-lysyl-[protein] + holo-[ACP] + H(+) [RHEA:17665]
Step 2 of 2: lipoyl synthase (EC 2.8.1.8). Genes: GJ744_008630 (A0A8H7AKT5)
  [[Fe-S] cluster scaffold protein carrying a second [4Fe-4S](2+) cluster] + N(6)-octanoyl-L-lysyl-[protein] + 2 oxidized [2Fe-2S]-[ferredoxin] + 2 S-adenosyl-L-methionine + 4 H(+) = [[Fe-S] cluster scaffold protein] + N(6)-[(R)-dihydrolipoyl]-L-lysyl-[protein] + 4 Fe(3+) + 2 hydrogen sulfide + 2 5'-deoxyadenosine + 2 L-methionine + 2 reduced [2Fe-2S]-[ferredoxin] [RHEA:16585]
